# Coenzyme metabolism > iron-sulfur cluster assembly machinery > mitochondrial ISC system > transfer phase > scaffold protein (NFU4/5)

Organism: Oropetium thomaeum
Source: MapMan bin assignment (PLAZA 5.0)

Genes assigned to this bin (1):
- Ot_Chr5_g02992

Identifier: 7.11.2.2.2
Parent bin: Coenzyme metabolism > iron-sulfur cluster assembly machinery > mitochondrial ISC system > transfer phase
